Carbohydrate metabolism > oxidative pentose phosphate pathway > non-oxidative phase > transketolase
Vaccinium macrocarpon, MapMan bin assignment (PLAZA 5.0)

Identifier: 3.9.2.3
Parent bin: Carbohydrate metabolism > oxidative pentose phosphate pathway > non-oxidative phase

Genes assigned to this bin (2):
- vmacro06777
- vmacro13414
